Polypeptide chain elongation in Micromonospora kangleipakensis

Class: Protein biosynthesis. Proteins placed by automatic annotation (unreviewed entries).

Other members. Genes: efp (EV384_3267, A0A4Q8BB60)
